AMP biosynthesis via salvage pathway in Ficedula albicollis

Class: Purine metabolism. Proteins placed by automatic annotation (unreviewed entries).

Sub-pathway: AMP from adenine
Step 1 of 1: adenine phosphoribosyltransferase (EC 2.4.2.7). Genes: APRT (A0A803WDM3)
  AMP + diphosphate = 5-phospho-alpha-D-ribose 1-diphosphate + adenine [RHEA:16609]

Sub-pathway: AMP from adenosine
Step 1 of 1: adenosine kinase (EC 2.7.1.20). Genes: ADK (U3JWW7)
  adenosine + ATP = AMP + ADP + H(+) [RHEA:20824]
